Tetrahydrofolate interconversion in Punica granatum

Class: One-carbon metabolism. Proteins placed by automatic annotation (unreviewed entries).

Member: glycine hydroxymethyltransferase (EC 2.1.2.1). Genes: CRG98_002376 (A0A218WW85), CRG98_037538 (A0A218XKX6), CRG98_027549 (A0A2I0J7X2), CRG98_026611 (A0A2I0J9U2), CRG98_026612 (A0A2I0J9U6), CRG98_026613 (A0A2I0JAM0), CRG98_019370 (A0A2I0JV98), CRG98_006491 (A0A2I0KXK7), CRG98_005711 (A0A2I0KZF4), CRG98_005712 (A0A2I0KZH5), CRG98_005713 (A0A2I0KZS7), LOC116193112 (A0A6P8C7M8), LOC116197888 (A0A6P8CKY3), LOC116201950 (A0A6P8D709), LOC116204860 (A0A6P8D7G3), LOC116213643 (A0A6P8EDC1)
  (6R)-5,10-methylene-5,6,7,8-tetrahydrofolate + glycine + H2O = (6S)-5,6,7,8-tetrahydrofolate + L-serine [RHEA:15481]
Member: methylenetetrahydrofolate reductase (NADH) (EC 1.5.1.54); methylenetetrahydrofolate reductase [NAD(P)H] (EC 1.5.1.20). Genes: LOC116204766 (A0A218XJE1), CRG98_004747 (A0A2I0L2R8)
  (6S)-5-methyl-5,6,7,8-tetrahydrofolate + NAD(+) = (6R)-5,10-methylene-5,6,7,8-tetrahydrofolate + NADH + H(+) [RHEA:19821]
Member: formate--tetrahydrofolate ligase (EC 6.3.4.3). Genes: LOC116210971 (A0A218W9S8), CRG98_005979 (A0A2I0KYR0)
  (6S)-5,6,7,8-tetrahydrofolate + formate + ATP = (6R)-10-formyltetrahydrofolate + ADP + phosphate [RHEA:20221]
Other members. Genes: LOC116194200 (A0A6P8CBB1)
